Nucleotide salvage pathway in Enterococcus sp 7L76
Subsystem of AGORA2 Enterococcus sp 7L76, a genome-scale metabolic model of Enterococcus sp 7L76, version 2.01. It holds 4 reactions and 3 genes.

reaction | equation | compartment | EC | gene rule | PMID
ADPT: Adenine Phosphoribosyltransferase | Adenine + 5-Phospho-alpha-D-ribose 1-diphosphate => AMP + Diphosphate | cytosol | 2.4.2.7, 2.4.2.8 | 657310.3.peg.112 | -
GUAPRT: Guanine Phosphoribosyltransferase | Guanine + 5-Phospho-alpha-D-ribose 1-diphosphate => GMP + Diphosphate | cytosol | 2.4.2.22, 2.4.2.7, 2.4.2.8 | 657310.3.peg.833 | -
HXPRT: Hypoxanthine Phosphoribosyltransferase (Hypoxanthine) | Hypoxanthine + 5-Phospho-alpha-D-ribose 1-diphosphate => IMP + Diphosphate | cytosol | 2.4.2.8 | 657310.3.peg.833 | -
UPPRT: uracil phosphoribosyltransferase | 5-Phospho-alpha-D-ribose 1-diphosphate + uracil => Diphosphate + UMP | cytosol | 2.4.2.9 | 657310.3.peg.144 | -